# Cell cycle organisation > mitosis and meiosis > meiotic recombination > meiotic double strand break initiation > accessory protein (PRD2/MEI4)

Organism: Panicum hallii
Source: MapMan bin assignment (PLAZA 5.0)

Genes assigned to this bin (1):
- Pahal.6G299200

Identifier: 13.3.5.2.3
Parent bin: Cell cycle organisation > mitosis and meiosis > meiotic recombination > meiotic double strand break initiation
